A KEGG organism pathway
Organism: Streptococcus toyakuensis (Prokaryotes > Bacteria > Bacilli > Streptococcus)
Derived from the reference map by orthology, which does not show that the pathway is active here.

## Reaction sequence 1
1. Pyruvate => (S)-2-Acetolactate. (S)-2-Acetolactate + CO2 <=> 2 Pyruvate (R00226, EC 2.2.1.6). Catalysed by acetolactate synthase I/II/III large subunit: ilvB (STYK_17070); acetolactate synthase I/III small subunit: ilvH (STYK_17060).
2. (S)-2-Acetolactate <=> 3-Hydroxy-3-methyl-2-oxobutanoic acid (R05071, EC 1.1.1.86). Catalysed by ketol-acid reductoisomerase: ilvC (STYK_17050).
3. 3-Hydroxy-3-methyl-2-oxobutanoic acid <=> (R)-2,3-Dihydroxy-3-methylbutanoate. (R)-2,3-Dihydroxy-3-methylbutanoate + NADP+ <=> 3-Hydroxy-3-methyl-2-oxobutanoic acid + NADPH + H+ (R04440, EC 1.1.1.86). Catalysed by ketol-acid reductoisomerase: ilvC.
Alternative to steps 2-3: (S)-2-Acetolactate => (R)-2,3-Dihydroxy-3-methylbutanoate. (R)-2,3-Dihydroxy-3-methylbutanoate + NADP+ <=> (S)-2-Acetolactate + NADPH + H+ (R04439, EC 1.1.1.86). Catalysed by ketol-acid reductoisomerase: ilvC.
4. (R)-2,3-Dihydroxy-3-methylbutanoate => 3-Methyl-2-oxobutanoic acid. (R)-2,3-Dihydroxy-3-methylbutanoate <=> 3-Methyl-2-oxobutanoic acid + H2O (R04441, EC 4.2.1.9). Catalysed by dihydroxy-acid dehydratase: ilvD (STYK_01230).
5. 3-Methyl-2-oxobutanoic acid => L-Valine. L-Valine + 2-Oxoglutarate <=> 3-Methyl-2-oxobutanoic acid + L-Glutamate (R01214, EC 2.6.1.42). Catalysed by branched-chain amino acid aminotransferase: ilvE (STYK_08190).
6. New starting compound: 2-Oxobutanoate => (S)-2-Aceto-2-hydroxybutanoate. Pyruvate + 2-Oxobutanoate <=> (S)-2-Aceto-2-hydroxybutanoate + CO2 (R08648, EC 2.2.1.6). Catalysed by acetolactate synthase I/II/III large subunit: ilvB; acetolactate synthase I/III small subunit: ilvH.
7. (S)-2-Aceto-2-hydroxybutanoate <=> (R)-3-Hydroxy-3-methyl-2-oxopentanoate (R05069, EC 1.1.1.86). Catalysed by ketol-acid reductoisomerase: ilvC.
8. (R)-3-Hydroxy-3-methyl-2-oxopentanoate <=> (R)-2,3-Dihydroxy-3-methylpentanoate. (R)-2,3-Dihydroxy-3-methylpentanoate + NADP+ <=> (R)-3-Hydroxy-3-methyl-2-oxopentanoate + NADPH + H+ (R05068, EC 1.1.1.86). Catalysed by ketol-acid reductoisomerase: ilvC.
9. (R)-2,3-Dihydroxy-3-methylpentanoate => (S)-3-Methyl-2-oxopentanoic acid. (R)-2,3-Dihydroxy-3-methylpentanoate <=> (S)-3-Methyl-2-oxopentanoic acid + H2O (R05070, EC 4.2.1.9). Catalysed by dihydroxy-acid dehydratase: ilvD.
10. (S)-3-Methyl-2-oxopentanoic acid => L-Isoleucine. L-Isoleucine + 2-Oxoglutarate <=> (S)-3-Methyl-2-oxopentanoic acid + L-Glutamate (R02199, EC 2.6.1.42). Catalysed by branched-chain amino acid aminotransferase: ilvE.

## Reaction sequence 2
1. 3-Methyl-2-oxobutanoic acid + Acetyl-CoA => alpha-Isopropylmalate. alpha-Isopropylmalate + CoA <=> Acetyl-CoA + 3-Methyl-2-oxobutanoic acid + H2O (R01213, EC 2.3.3.13). Catalysed by 2-isopropylmalate synthase: leuA (STYK_12260).
2. alpha-Isopropylmalate <=> (2R,3S)-3-Isopropylmalate. alpha-Isopropylmalate <=> 2-Isopropylmaleate + H2O (R03968, EC 4.2.1.33). Catalysed by 3-isopropylmalate/(R)-2-methylmalate dehydratase large subunit: leuC (STYK_12240); 3-isopropylmalate/(R)-2-methylmalate dehydratase small subunit: leuD (STYK_12230). Then: (2R,3S)-3-Isopropylmalate <=> 2-Isopropylmaleate + H2O (R04001, EC 4.2.1.33). Catalysed by 3-isopropylmalate/(R)-2-methylmalate dehydratase large subunit: leuC; 3-isopropylmalate/(R)-2-methylmalate dehydratase small subunit: leuD.
3. (2R,3S)-3-Isopropylmalate => 4-Methyl-2-oxopentanoate. (2R,3S)-3-Isopropylmalate + NAD+ <=> (2S)-2-Isopropyl-3-oxosuccinate + NADH + H+ (R04426, EC 1.1.1.85). Catalysed by 3-isopropylmalate dehydrogenase: leuB (STYK_12250). Then: 4-Methyl-2-oxopentanoate + CO2 <=> (2S)-2-Isopropyl-3-oxosuccinate (R01652). Non-enzymatic.

## Reaction sequence 3 (genes listed for only part of it)
1. Pyruvate => (R)-2-Methylmalate. Reaction R07399. No gene is listed for this step.
2. (R)-2-Methylmalate => 2-Methylmaleate. (R)-2-Methylmalate <=> 2-Methylmaleate + H2O (R03896, EC 4.2.1.35). Catalysed by 3-isopropylmalate/(R)-2-methylmalate dehydratase large subunit: leuC; 3-isopropylmalate/(R)-2-methylmalate dehydratase small subunit: leuD.
3. 2-Methylmaleate => D-erythro-3-Methylmalate. 2-Methylmaleate + H2O <=> D-erythro-3-Methylmalate (R03898, EC 4.2.1.35). Catalysed by 3-isopropylmalate/(R)-2-methylmalate dehydratase large subunit: leuC; 3-isopropylmalate/(R)-2-methylmalate dehydratase small subunit: leuD.
4. D-erythro-3-Methylmalate => 2-Oxobutanoate. 2-Oxobutanoate + CO2 + NADH + H+ <=> D-erythro-3-Methylmalate + NAD+ (R00994, EC 1.1.1.85). Catalysed by 3-isopropylmalate dehydrogenase: leuB.

## Further reactions
L-Threonine => 2-Oxobutanoate. L-Threonine <=> 2-Oxobutanoate + Ammonia (R00996, EC 4.3.1.19). Catalysed by threonine dehydratase: ilvA (STYK_17040).
3-Methyl-2-oxobutanoic acid <=> L-Valine. L-Valine + Pyruvate <=> 3-Methyl-2-oxobutanoic acid + L-Alanine (R01215, EC 2.6.1.66). Catalysed by alanine-synthesizing transaminase: aspC2 (STYK_02470).
L-Leucine <=> 4-Methyl-2-oxopentanoate. L-Leucine + 2-Oxoglutarate <=> 4-Methyl-2-oxopentanoate + L-Glutamate (R01090, EC 2.6.1.42). Catalysed by branched-chain amino acid aminotransferase: ilvE.

This pathway is Valine, leucine and isoleucine biosynthesis - Streptococcus toyakuensis.
KEGG pathway stoy00290
Class: Metabolism > Amino acid metabolism

## Modules complete in this genome
Valine/isoleucine biosynthesis, pyruvate => valine / 2-oxobutanoate => isoleucine (M00019)
Isoleucine biosynthesis, threonine => 2-oxobutanoate => isoleucine (M00570)
Leucine biosynthesis, 2-oxoisovalerate => 2-oxoisocaproate (M00432)
